One subsystem of KBase model GCF_000017845.1, a genome-scale metabolic model of Crocosphaera subtropica ATCC 51142: 19 reactions and 15 genes.
The model file names no subsystems; reactions are grouped by the subsystem or pathway that their identifiers have in BiGG, VMH, KEGG or MetaCyc, so a group may be only a fragment of its pathway.

- FAD + L-Proline <=> FADH2 + 1-Pyrroline-5-carboxylate in the cytosol. Proline dehydrogenase (EC 1.5.99.8), encoded by CCE_RS07540.
- NADP + L-Proline <=> NADPH + 2 H+ + 1-Pyrroline-5-carboxylate in the cytosol. L-Proline:NADP+ 5-oxidoreductase (EC 1.5.1.2), encoded by CCE_RS12385.
- NAD + L-Proline <=> NADH + 2 H+ + 1-Pyrroline-5-carboxylate in the cytosol. L-Proline:NAD+ 5-oxidoreductase (EC 1.5.1.2), encoded by CCE_RS12385.
- 2-Oxoglutarate + N-Acetylornithine <=> L-Glutamate + 2-Acetamido-5-oxopentanoate in the cytosol. N2-Acetyl-L-ornithine:2-oxoglutarate aminotransferase (EC 2.6.1.11), encoded by CCE_RS14630 and CCE_RS06755.
- ATP + L-Glutamate <=> ADP + L-Glutamyl 5-phosphate in the cytosol. ATP:L-glutamate 5-phosphotransferase (EC 2.7.2.11), encoded by CCE_RS02850.
- NADPH + H+ + L-Glutamyl 5-phosphate => NADP + Phosphate + L-Glutamate5-semialdehyde in the cytosol. L-glutamate-5-semialdehyde:NADP+ 5-oxidoreductase (phosphorylating) (EC 1.2.1.41), encoded by CCE_RS04275 and CCE_RS11280.
- L-Glutamate5-semialdehyde => H2O + H+ + 1-Pyrroline-5-carboxylate in the cytosol. L-glutamate 5-semialdehyde dehydratase (spontaneous), no gene assigned.
- H2O + NAD + L-Glutamate5-semialdehyde => NADH + L-Glutamate + 2 H+ in the cytosol. L-Glutamate 5-semialdehyde:NAD+ oxidoreductase (EC 1.2.1.88, 1.5.1.12), encoded by CCE_RS07540.
- Acetyl-CoA + L-Glutamate => CoA + H+ + N-Acetyl-L-glutamate in the cytosol. Acetyl-CoA:L-glutamate N-acetyltransferase (EC 2.3.1.1), encoded by CCE_RS20320.
- L-Glutamate + N-Acetylornithine <=> Ornithine + N-Acetyl-L-glutamate in the cytosol. N2-Acetyl-L-ornithine:L-glutamate N-acetyltransferase (EC 2.3.1.35), encoded by CCE_RS20320.
- Ornithine + Carbamoylphosphate => Phosphate + H+ + Citrulline in the cytosol. Carbamoyl-phosphate:L-ornithine carbamoyltransferase (EC 2.1.3.3), encoded by CCE_RS15375.
- Ornithine + H+ => CO2 + Putrescine in the cytosol. L-ornithine carboxy-lyase (putrescine-forming) (EC 4.1.1.17), no gene assigned.
- ATP + N-Acetyl-L-glutamate <=> ADP + n-acetylglutamyl-phosphate in the cytosol. ATP:N-acetyl-L-glutamate 5-phosphotransferase (EC 2.7.2.8), encoded by CCE_RS15245.
- NADPH + H+ + n-acetylglutamyl-phosphate => NADP + Phosphate + 2-Acetamido-5-oxopentanoate in the cytosol. N-acetyl-L-glutamate-5-semialdehyde:NADP+ 5-oxidoreductase (phosphrylating) (EC 1.2.1.38), encoded by CCE_RS00320.
- H2O + 4-Guanidinobutanamide => NH3 + 4-Guanidinobutanoate in the cytosol. 4-Guanidinobutanamide amidohydrolase (EC 3.5.1.4), encoded by CCE_RS01895.
- L-Arginine + H+ => CO2 + Agmatine in the cytosol. L-arginine carboxy-lyase (agmatine-forming) (EC 4.1.1.19), encoded by CCE_RS20780.
- FAD + trans-4-Hydroxy-L-proline <=> FADH2 + 3-Hydroxy-L-1-pyrroline-5-carboxylate in the cytosol. trans-4-Hydroxy-L-proline:(acceptor) oxidoreductase (EC 1.5.-.-), encoded by CCE_RS07540.
- H2O + NADP + 4-Aminobutanal => NADPH + 2 H+ + GABA in the cytosol. 4-Aminobutyraldehyde:NAD+ oxidoreductase (EC 1.2.1.3), encoded by CCE_RS12690 and CCE_RS15270.
- H2O + NAD + 4-Aminobutanal => NADH + 2 H+ + GABA in the cytosol. 4-aminobutanal:NAD+ 1-oxidoreductase (EC 1.2.1.-, 1.2.1.19, 1.2.1.3), encoded by CCE_RS12690 and CCE_RS15270.

Subsystem: Arginine and proline metabolism